S-adenosyl-L-methionine biosynthesis in Bacillus gobiensis

Class: Amino-acid biosynthesis. Proteins placed by automatic annotation (unreviewed entries).

Sub-pathway: S-adenosyl-L-methionine from L-methionine
Step 1 of 1: methionine adenosyltransferase (EC 2.5.1.6). Genes: metK (AM592_11065, A0A0M4FXZ0)
  L-methionine + ATP + H2O = S-adenosyl-L-methionine + phosphate + diphosphate [RHEA:21080]
